Arsenic uptake and detoxification

Organism: Chlamydomonas reinhardtii
Source: Plant Reactome R-CRE-9618218; GO: arsenate ion transmembrane transport (GO:1901684)

Inferred computationally, by protein orthology, from the curated rice pathway; names of forms and residue numbers follow that pathway's proteins.

Parent pathway: Response to heavy metals

Steps (the source gives no order):

Step 1: Arsenate import by PT8
Inputs: arsenate [extracellular region]
Outputs: arsenate [cytosol]
Enzyme or catalyst: Homologues of PT8 [plasma membrane], arsenate ion transmembrane transporter activity
Where:
  arsenate = arsenic acid
  Homologues of PT8 = any of CHLRE_16g686750v5, CHLRE_16g686800v5, CHLRE_16g686850v5, CHLRE_02g075050v5

Step 2: Arsenate import by PT1
Inputs: arsenate [extracellular region]
Outputs: arsenate [cytosol]
Enzyme or catalyst: Homologues of PT8 [plasma membrane], arsenate ion transmembrane transporter activity

Step 3: Arsenite import by NRAMP1
Inputs: arsenite(3-) [extracellular region]
Outputs: arsenite(3-) [cytosol]
Enzyme or catalyst: Homologues of NRAMP1 [plasma membrane], arsenite transmembrane transporter activity
Where:
  Homologues of NRAMP1 = any of CHLRE_07g321951v5, CHLRE_17g707700v5

Step 4: Sequesteration of As(III)
Inputs: As(III)-PC [cytosol]
Outputs: As(III)-PC [plant-type vacuole]
Enzyme or catalyst: CHLRE_04g228650v5 [plant-type vacuole membrane], ATPase-coupled arsenite transmembrane transporter activity (EC 7.3.2.7)
Where:
  As(III)-PC = complex of GSH, arsenite(3-)
  GSH = glutathionate(1-)

Step 5: Arsenate import by PT4
Inputs: arsenate [extracellular region]
Outputs: arsenate [cytosol]
Enzyme or catalyst: Homologues of PT8 [plasma membrane], arsenate ion transmembrane transporter activity

Genes (7): CHLRE_02g075050v5, CHLRE_04g228650v5, CHLRE_07g321951v5, CHLRE_16g686750v5, CHLRE_16g686800v5, CHLRE_16g686850v5, CHLRE_17g707700v5